Glycine biosynthesis in Saccharothrix espanaensis DSM 44229

Class: Amino-acid biosynthesis. Proteins placed by automatic annotation (unreviewed entries).

Sub-pathway: glycine from L-serine
Step 1 of 1: glycine hydroxymethyltransferase (EC 2.1.2.1). Genes: glyA1 (BN6_60040, K0JZ56), glyA3 (BN6_67850, K0K900)
  (6R)-5,10-methylene-5,6,7,8-tetrahydrofolate + glycine + H2O = (6S)-5,6,7,8-tetrahydrofolate + L-serine [RHEA:15481]
